Organism: Flagellimonas zhangzhouensis. Proteins placed by automatic annotation (unreviewed entries).

Sub-pathway: sulfite from sulfate
Step 2 of 3: adenylyl-sulfate kinase (EC 2.7.1.25). Genes: cysC (SAMN04487892_1723, A0A1H2UT04)
  adenosine 5'-phosphosulfate + ATP = 3'-phosphoadenylyl sulfate + ADP + H(+) [RHEA:24152]

Pathway: hydrogen sulfide biosynthesis (sulfur metabolism) in Flagellimonas zhangzhouensis.
